Organism: Pisum sativum
Source: MapMan bin assignment (PLAZA 5.0)

Genes assigned to this bin (4):
Psat4g124000, Psat0s3792g0040, Psat5g114320, Psat4g125360

MapMan bin: Cell wall organisation > pectin > modification and degradation > polygalacturonase activities > non-catalytic polygalacturonase regulator
Identifier: 21.3.5.1.4
Parent bin: Cell wall organisation > pectin > modification and degradation > polygalacturonase activities
